Organism: Callithrix jacchus

Ligands in cell-cell communication lists:
1. ADIPOQ: listed by ConnectomeDB2025; inferred from the human pair; PMID 12802337
2. C1QTNF3: listed by ConnectomeDB2025; inferred from the human pair; PMID 21836066
3. C1QTNF5: listed by ConnectomeDB2025; inferred from the human pair; PMID 21836066

Receptor: ADIPOR1